Organism: Chenopodium quinoa
Source: MapMan bin assignment (MapMan store resource 546)

Genes assigned to this bin (10):
aur62021732-ra aur62008367-ra aur62032438-ra aur62014155-ra aur62022165-ra aur62031873-ra aur62032707-ra aur62024783-ra aur62017565-ra aur62015103-ra

MapMan bin: RNA processing > RNA modification > tRNA maturation > endoribonuclease (RNase Z)
Identifier: 16.2.4.5
Parent bin: RNA processing > RNA modification > tRNA maturation
